Serine biosynthesis in Palleronia LCG004

Genome GCF_032931615.1 (Alphaproteobacteria); 4 of 4 orthologous groups present.

- SerA, Phosphoglycerate dehydrogenase (COG0111; EC 1.1.1.95): RVY76_RS00205 (WP_317374979.1, 313 aa), RVY76_RS10990 (WP_317374029.1, 531 aa), RVY76_RS13810 (WP_317374747.1, 321 aa), RVY76_RS14935 (WP_317377048.1, 316 aa), RVY76_RS16440 (WP_317377383.1, 302 aa), RVY76_RS17345 (WP_317377700.1, 324 aa)
  (2R)-3-phosphoglycerate + NAD(+) = 3-phosphooxypyruvate + NADH + H(+)
- SerC, Phosphoserine aminotransferase (COG1932; EC 2.6.1.52): RVY76_RS10995 (WP_317374030.1, 383 aa)
  (1) O-phospho-L-serine + 2-oxoglutarate = 3-phosphooxypyruvate + L-glutamate. (2) 4-(phosphooxy)-L-threonine + 2-oxoglutarate = (R)-3-hydroxy-2-oxo-4-phosphooxybutanoate + L-glutamate
- SerB, Phosphoserine phosphatase (COG0560; EC 3.1.3.3): RVY76_RS11000 (WP_317376758.1, 290 aa)
  (1) O-phospho-L-serine + H2O = L-serine + phosphate. (2) O-phospho-D-serine + H2O = D-serine + phosphate
- GlyA, Glycine/serine hydroxymethyltransferase (COG0112; EC 2.1.2.1): RVY76_RS03965 (WP_317376005.1, 431 aa)
  (6R)-5,10-methylene-5,6,7,8-tetrahydrofolate + glycine + H2O = (6S)-5,6,7,8-tetrahydrofolate + L-serine
